Valine, leucine, and isoleucine metabolism in Sharpea azabuensis DSM 18934
Subsystem of EMBL GEMs Sharpea azabuensis DSM 18934, a genome-scale metabolic model of Sharpea azabuensis DSM 18934. It holds 15 reactions and 11 genes.
The model file names no subsystems; reactions are grouped by the subsystem or pathway that their identifiers have in BiGG, VMH, KEGG or MetaCyc, so a group may be only a fragment of its pathway.

1. Acetolactate synthase, EC 2.2.1.6
   H+ + 2 Pyruvate → (S)-2-Acetolactate + CO2  (cytosol)
   Genes: ilvB [WP_033162264_1] or (ilvB [WP_033162264_1] and ilvN [WP_033162270_1])

2. Ketol-acid reductoisomerase (2,3-dihydroxy-3-methylbutanoate), EC 1.1.1.86
   (R)-2,3-Dihydroxy-3-methylbutanoate + Nicotinamide adenine dinucleotide phosphate ⇌ (S)-2-Acetolactate + H+ + Nicotinamide adenine dinucleotide phosphate - reduced  (cytosol)
   Genes: ilvC [WP_033162269_1]

3. Dihydroxy-acid dehydratase (2,3-dihydroxy-3-methylbutanoate), EC 4.2.1.9
   (R)-2,3-Dihydroxy-3-methylbutanoate → 3-Methyl-2-oxobutanoate + H2O  (cytosol)
   Genes: ilvD [WP_033162265_1]

4. 2-isopropylmalate synthase, EC 2.3.3.13
   3-Methyl-2-oxobutanoate + Acetyl-CoA + H2O → 3-Carboxy-3-hydroxy-4-methylpentanoate + Coenzyme A + H+  (cytosol)
   Genes: leuA [WP_033162271_1]

5. 2-isopropylmalate hydratase, EC 4.2.1.33
   2-Isopropylmaleate + H2O ⇌ 3-Carboxy-3-hydroxy-4-methylpentanoate  (cytosol)
   Genes: leuD [WP_033162267_1] and leuC [WP_033162268_1]

6. Valine transaminase, EC 2.6.1.6
   2-Oxoglutarate + L-Valine ⇌ 3-Methyl-2-oxobutanoate + L-Glutamate  (cytosol)
   Genes: T529_RS0111690 [WP_033163786_1]

7. Isoleucine transaminase, EC 2.6.1.42
   2-Oxoglutarate + L-Isoleucine ⇌ (S)-3-Methyl-2-oxopentanoate + L-Glutamate  (cytosol)
   Genes: T529_RS0111690 [WP_033163786_1]

8. Leucine transaminase, EC 2.6.1.67
   2-Oxoglutarate + L-Leucine ⇌ 4-Methyl-2-oxopentanoate + L-Glutamate  (cytosol)
   Genes: T529_RS0111690 [WP_033163786_1]

9. 3-isopropylmalate dehydrogenase, EC 1.1.1.85
   3-Carboxy-2-hydroxy-4-methylpentanoate + Nicotinamide adenine dinucleotide → 3-Carboxy-4-methyl-2-oxopentanoate + H+ + Nicotinamide adenine dinucleotide - reduced  (cytosol)
   Genes: leuB [WP_033162266_1]

10. 2-Oxo-4-methyl-3-carboxypentanoate decarboxylation, EC 1.1.1.85
   3-Carboxy-4-methyl-2-oxopentanoate + H+ → 4-Methyl-2-oxopentanoate + CO2  (cytosol)
   Genes: leuB [WP_033162266_1] (can also be spontaneous)

11. 3-isopropylmalate dehydratase, EC 4.2.1.33
   3-Carboxy-2-hydroxy-4-methylpentanoate ⇌ 2-Isopropylmaleate + H2O  (cytosol)
   Genes: leuD [WP_033162267_1] and leuC [WP_033162268_1]

12. L-threonine deaminase, EC 4.3.1.19
   L-Threonine → 2-Oxobutanoate + Ammonium  (cytosol)
   Genes: ilvA [WP_033163306_1] or T529_RS0111900 [WP_033163812_1]

13. 2-aceto-2-hydroxybutanoate synthase, EC 2.2.1.6
   2-Oxobutanoate + H+ + Pyruvate → (S)-2-Aceto-2-hydroxybutanoate + CO2  (cytosol)
   Genes: ilvB [WP_033162264_1] and ilvN [WP_033162270_1]

14. Ketol-acid reductoisomerase (2-Acetolactate), EC 1.1.1.86
   (S)-2-Aceto-2-hydroxybutanoate + H+ + Nicotinamide adenine dinucleotide phosphate - reduced ⇌ (R)-2,3-Dihydroxy-3-methylpentanoate + Nicotinamide adenine dinucleotide phosphate  (cytosol)
   Genes: ilvC [WP_033162269_1]

15. Dihydroxy-acid dehydratase (2,3-dihydroxy-3-methylpentanoate), EC 4.2.1.9
   (R)-2,3-Dihydroxy-3-methylpentanoate → (S)-3-Methyl-2-oxopentanoate + H2O  (cytosol)
   Genes: ilvD [WP_033162265_1]